A/V-type ATP synthase in Rippkaea orientalis PCC 8801

Genome GCF_000021805.1 (Cyanobacteriota); 5 of 8 orthologous groups present.

- NtpA, Archaeal/vacuolar-type H+-ATPase catalytic subunit A/Vma1 (COG1155; EC 7.1.2.2): PCC8801_RS15730 (WP_012596454.1, 607 aa)
- NtpB, Archaeal/vacuolar-type H+-ATPase subunit B/Vma2 (COG1156; EC 7.1.2.2): PCC8801_RS15770 (WP_012596462.1, 452 aa)
- NtpI, Archaeal/vacuolar-type H+-ATPase subunit I/STV1 (COG1269; EC 7.1.2.2): PCC8801_RS15760 (WP_012596460.1, 592 aa)
- NtpE, Archaeal/vacuolar-type H+-ATPase subunit E/Vma4 (COG1390; EC 7.1.2.2): PCC8801_RS15750 (WP_012596458.1, 234 aa)
- NtpD, Archaeal/vacuolar-type H+-ATPase subunit D/Vma8 (COG1394; EC 7.1.2.2): PCC8801_RS15765 (WP_012596461.1, 199 aa)
Not found in this genome: NtpF (COG1436), NtpC (COG1527), NtpH (COG2811)
